Organism: Selaginella moellendorffii
Source: MapMan bin assignment (PLAZA 5.0)

Catalytic component NAA30 (1):
SMO266G0054

Auxiliary component NAA35 (1):
SMO174G0034

MapMan bin: Protein modification > acetylation > NatC N-terminal acetylase complex
Identifier: 18.2.3
Parent bin: Protein modification > acetylation
Child terms with annotated genes: Protein modification > acetylation > NatC N-terminal acetylase complex > catalytic component NAA30 (1); Protein modification > acetylation > NatC N-terminal acetylase complex > auxiliary component NAA35 (1)
